Ergosterol biosynthesis in Pyrrhoderma noxium

Class: Steroid metabolism. Proteins placed by automatic annotation (unreviewed entries).

Other members. Genes: PNOK_0925400 (A0A286U7D8), PNOK_0925300 (A0A286U7I1)
